Menaquinone biosynthesis in Yeosuana aromativorans

Class: Quinol/quinone metabolism. Proteins placed by automatic annotation (unreviewed entries).

Sub-pathway: menaquinol from 1,4-dihydroxy-2-naphthoate
Step 1 of 2: 1,4-dihydroxy-2-naphthoate polyprenyltransferase (EC 2.5.1.74). Genes: menA (GCM10007962_31450, A0A8J3FJ19)
  an all-trans-polyprenyl diphosphate + 1,4-dihydroxy-2-naphthoate + H(+) = a 2-demethylmenaquinol + CO2 + diphosphate [RHEA:26478]
Step 2 of 2: demethylmenaquinone methyltransferase (EC 2.1.1.163). Genes: menG (GCM10007962_21830, A0A8J3BNK5)
  a 2-demethylmenaquinol + S-adenosyl-L-methionine = a menaquinol + S-adenosyl-L-homocysteine + H(+) [RHEA:42640]

Not placed at a step:
Member: 2-succinyl-5-enolpyruvyl-6-hydroxy-3-cyclohexene-1-carboxylic-acid synthase (EC 2.2.1.9). Genes: menD (GCM10007962_08380, A0A8J3BNH8)
  isochorismate + 2-oxoglutarate + H(+) = 5-enolpyruvoyl-6-hydroxy-2-succinyl-cyclohex-3-ene-1-carboxylate + CO2 [RHEA:25593]
Member: 1,4-dihydroxy-2-naphthoyl-CoA synthase (EC 4.1.3.36). Genes: menB (GCM10007962_31460, A0A8J3FLI2)
  2-succinylbenzoyl-CoA + H(+) = 1,4-dihydroxy-2-naphthoyl-CoA + H2O [RHEA:26562]
